RNA biosynthesis > RNA polymerase II-dependent transcription > transcription initiation > SNAP snRNA transcription factor complex
Hordeum vulgare, MapMan bin assignment (PLAZA 5.0)

Identifier: 15.3.3.7
Parent bin: RNA biosynthesis > RNA polymerase II-dependent transcription > transcription initiation
Child terms with annotated genes: RNA biosynthesis > RNA polymerase II-dependent transcription > transcription initiation > SNAP snRNA transcription factor complex > component SNAPC1 (1); RNA biosynthesis > RNA polymerase II-dependent transcription > transcription initiation > SNAP snRNA transcription factor complex > component SNAPC3/SRD2 (1); RNA biosynthesis > RNA polymerase II-dependent transcription > transcription initiation > SNAP snRNA transcription factor complex > component SNAPC4 (1)

RNA biosynthesis > RNA polymerase II-dependent transcription > transcription initiation > SNAP snRNA transcription factor complex > component SNAPC1 (1):
Horvu_MOREX_5H01G097600

RNA biosynthesis > RNA polymerase II-dependent transcription > transcription initiation > SNAP snRNA transcription factor complex > component SNAPC3/SRD2 (1):
Horvu_MOREX_3H01G577000

RNA biosynthesis > RNA polymerase II-dependent transcription > transcription initiation > SNAP snRNA transcription factor complex > component SNAPC4 (1):
Horvu_MOREX_5H01G451800
